Aromatic Acid Breakdown in Halomonas lutea DSM 23508
Subsystem of EMBL GEMs Halomonas lutea DSM 23508, a genome-scale metabolic model of Halomonas lutea DSM 23508. It holds 3 reactions and 3 genes.
The model file names no subsystems; reactions are grouped by the subsystem or pathway that their identifiers have in BiGG, VMH, KEGG or MetaCyc, so a group may be only a fragment of its pathway.

reaction | equation | compartment | EC | gene rule | PMID
3HOXPACt2pp: HPA permease | H+ [periplasm] + 3 Hydroxyphenylacetic acid [periplasm] → H+ [cytosol] + 3 Hydroxyphenylacetic acid [cytosol] | several | - | WP_019020413.1 | -
3HPAOX: HPA monooxygenase | H+ + Nicotinamide adenine dinucleotide - reduced + O2 + 3 Hydroxyphenylacetic acid → H2O + Nicotinamide adenine dinucleotide + 3-4-Dihydroxyphenylacetate | cytosol | 1.14.14.9 | - | -
PACt1: Phenylacetic acid transport via outer membrane porin | Phenylacetic acid [extracellular space] ⇌ Phenylacetic acid [periplasm] | several | - | WP_019017173.1 or WP_019017199.1 | -